Gluconeogenesis in Rarobacter incanus

Class: Carbohydrate biosynthesis. Proteins placed by automatic annotation (unreviewed entries).

Member: glucose-6-phosphate isomerase (EC 5.3.1.9). Genes: pgi (FB389_1071, A0A542SP50)
  alpha-D-glucose 6-phosphate = beta-D-fructose 6-phosphate [RHEA:11816]
Member: triose-phosphate isomerase (EC 5.3.1.1). Genes: tpiA (FB389_0354, A0A542SM57)
  D-glyceraldehyde 3-phosphate = dihydroxyacetone phosphate [RHEA:18585]
